Organism: Streptomyces mangrovi. Proteins placed by automatic annotation (unreviewed entries).

Member: glycerol-3-phosphate dehydrogenase [NAD(P)(+)] (EC 1.1.1.94); glycerol-3-phosphate dehydrogenase (NAD(+)) (EC 1.1.1.8). Genes: gpsA (SAMN05192584_11215, A0A1I4ECG8)
  sn-glycerol 3-phosphate + NAD(+) = dihydroxyacetone phosphate + NADH + H(+) [RHEA:11092]
  sn-glycerol 3-phosphate + NADP(+) = dihydroxyacetone phosphate + NADPH + H(+) [RHEA:11096]

Pathway: glycerophospholipid metabolism (membrane lipid metabolism) in Streptomyces mangrovi.
